Glycine cleavage in Pseudidiomarina andamanensis W-5T

Genome GCF_009734345.1 (Gammaproteobacteria); 5 of 5 orthologous groups present.

- GcvP1, Glycine cleavage system protein P (pyridoxal-binding), N-terminal domain (COG0403; EC 1.4.4.2): D3795_RS06050 (WP_156267085.1, 961 aa)
  N(6)-[(R)-lipoyl]-L-lysyl-[glycine-cleavage complex H protein] + glycine + H(+) = N(6)-[(R)-S(8)-aminomethyldihydrolipoyl]-L-lysyl-[glycine-cleavage complex H protein] + CO2
- GcvP2, Glycine cleavage system protein P (pyridoxal-binding), C-terminal domain (COG1003; EC 1.4.4.2): D3795_RS06050 (WP_156267085.1, 961 aa)
  N(6)-[(R)-lipoyl]-L-lysyl-[glycine-cleavage complex H protein] + glycine + H(+) = N(6)-[(R)-S(8)-aminomethyldihydrolipoyl]-L-lysyl-[glycine-cleavage complex H protein] + CO2
- GcvT, Glycine cleavage system protein T (aminomethyltransferase) (COG0404; EC 2.1.2.10): D3795_RS06060 (WP_156267087.1, 360 aa)
  N(6)-[(R)-S(8)-aminomethyldihydrolipoyl]-L-lysyl-[protein] + (6S)-5,6,7,8-tetrahydrofolate = N(6)-[(R)-dihydrolipoyl]-L-lysyl-[protein] + (6R)-5,10-methylene-5,6,7,8-tetrahydrofolate + NH4(+)
- GcvH, Glycine cleavage system protein H (lipoate-binding) (COG0509): D3795_RS06055 (WP_126760240.1, 129 aa)
- Lpd, Dihydrolipoyl dehydrogenase (COG1249; EC 1.8.1.4): D3795_RS07165 (WP_156267447.1, 450 aa), D3795_RS09490 (WP_092857848.1, 467 aa), D3795_RS10040 (WP_156268418.1, 468 aa), D3795_RS10805 (WP_156268648.1, 474 aa)
  N(6)-[(R)-dihydrolipoyl]-L-lysyl-[protein] + NAD(+) = N(6)-[(R)-lipoyl]-L-lysyl-[protein] + NADH + H(+)
